Klebsiella michiganensis Kmfe267
================================

Carbohydrate-active enzymes of this genome, by CAZy family (locus or protein name [GenBank protein]).
Taxonomy ID: 1134687
Lineage: cellular organisms; Bacteria; Pseudomonadati; Pseudomonadota; Gammaproteobacteria; Enterobacterales; Enterobacteriaceae; Klebsiella
Glycoside Hydrolases (GH) in 91 proteins; GlycosylTransferases (GT) in 51 proteins; Polysaccharide Lyases (PL) in 7 proteins; Carbohydrate Esterases (CE) in 5 proteins; Auxiliary Activitys (AA) in 1 proteins; Carbohydrate-Binding Modules (CBM) in 22 proteins

GH1
  J1F62_18480 [QSW12854.1]
  J1F62_08405 (AscB) [QSW16106.1]
  J1F62_05920 [QSW15659.1]
  J1F62_20355 [QSW13201.1]
  J1F62_05835 [QSW15642.1]
  J1F62_04085 (BglA) [QSW15321.1]
  J1F62_12240 [QSW16793.1]
  J1F62_07010 [QSW15851.1]
  J1F62_04880 [QSW15463.1]
GH2
  J1F62_12805 [QSW16897.1]
  J1F62_03300 (EbgA) [QSW15176.1]
GH3
  J1F62_16645 (NagZ) [QSW12516.1]
  J1F62_15960 [QSW12384.1]
  J1F62_10665 [QSW16506.1]
  J1F62_08445 (BglX) [QSW16114.1]
GH4
  J1F62_16110 [QSW12414.1]
  J1F62_17545 [QSW12678.1]
  J1F62_00525 [QSW14654.1]
  J1F62_24940 [QSW14042.1]
  J1F62_00100 [QSW14577.1]
  J1F62_09295 [QSW16271.1]
GH5+CBM35
  J1F62_05830 [QSW17170.1]
GH8
  J1F62_01205 [QSW14784.1]
  J1F62_01260 (BcsZ) [QSW14795.1]
GH13
  J1F62_11960 [QSW17244.1]
  J1F62_09965 (AmyA) [QSW16382.1]
  J1F62_00980 [QSW14742.1]
  J1F62_11990 [QSW16747.1]
  J1F62_13845 (TreY) [QSW17091.1]
  J1F62_24930 (TreC) [QSW14040.1]
GH18
  J1F62_16280 [QSW12447.1]
GH18+CBM5
  J1F62_19765 [QSW13087.1]
  J1F62_23665 [QSW13808.1]
GH19+CBM73
  J1F62_22670 [QSW13619.1]
GH23
  J1F62_03775 (MltC) [QSW17151.1]
  J1F62_23815 (SltY) [QSW13836.1]
  J1F62_06715 (MltF) [QSW15794.1]
  J1F62_25840 [QSW14212.1]
  J1F62_10645 (EmtA) [QSW16502.1]
GH23+CBM50+CBM50
  J1F62_22530 (MltD) [QSW13599.1]
GH24
  J1F62_29480 [QSW17778.1]
  J1F62_01325 [QSW14808.1]
  J1F62_20655 [QSW13256.1]
GH28
  J1F62_20490 [QSW13227.1]
GH31
  J1F62_18445 [QSW12847.1]
  J1F62_00475 (YicI) [QSW14644.1]
GH32
  J1F62_27145 [QSW14438.1]
  J1F62_20050 [QSW13142.1]
  J1F62_04815 [QSW15453.1]
  J1F62_20340 [QSW13198.1]
GH32+CBM38+GH32
  J1F62_20150 [QSW13161.1]
GH36
  J1F62_27240 [QSW14456.1]
GH37
  J1F62_01335 [QSW14810.1]
  J1F62_10650 [QSW16503.1]
GH42
  J1F62_25115 [QSW14077.1]
  J1F62_21150 [QSW13346.1]
GH43
  J1F62_08880 [QSW16194.1]
  J1F62_23135 [QSW13705.1]
GH43+CBM91
  J1F62_15455 [QSW12291.1]
  J1F62_03210 [QSW15159.1]
  J1F62_27360 [QSW14480.1]
GH53
  J1F62_21155 [QSW13347.1]
GH63
  J1F62_03275 (YgjK) [QSW15171.1]
GH77
  J1F62_01855 (MalQ) [QSW14906.1]
GH78
  J1F62_14375 [QSW12092.1]
GH88
  J1F62_17650 [QSW12698.1]
  J1F62_27335 [QSW14475.1]
GH91
  J1F62_27140 [QSW14437.1]
GH102
  J1F62_05235 (MltA) [QSW15531.1]
GH103
  J1F62_06000 (MltB) [QSW15675.1]
GH105
  J1F62_10130 [QSW16407.1]
GH108
  J1F62_15230 [QSW12250.1]
  J1F62_23675 [QSW13810.1]
GH127
  J1F62_00910 [QSW14729.1]
GH172
  J1F62_20055 [QSW13143.1]
GH186
  J1F62_16870 (MdoG) [QSW12557.1]
  J1F62_14675 [QSW12148.1]
GHnc
  J1F62_30255 [QSW17817.1]
  J1F62_27930 [QSW17535.1]
  J1F62_29750 [QSW17678.1]
  J1F62_15820 [QSW12358.1]
  J1F62_09600 [QSW16319.1]
  J1F62_00985 [QSW14743.1]
  J1F62_16695 (YceG) [QSW12525.1]
GT2
  J1F62_16865 (MdoH) [QSW12556.1]
  J1F62_01550 (ArnC) [QSW14848.1]
  J1F62_22190 [QSW13536.1]
  J1F62_09890 [QSW16369.1]
  J1F62_08985 [QSW16212.1]
  J1F62_22380 [QSW13572.1]
  J1F62_00720 [QSW14692.1]
  J1F62_01185 (BcsA) [QSW14781.1]
  J1F62_08865 [QSW16192.1]
  J1F62_08975 [QSW16210.1]
  J1F62_01250 (BcsA) [QSW14793.1]
  J1F62_00730 [QSW14694.1]
  J1F62_00795 [QSW14707.1]
  J1F62_08890 [QSW16196.1]
GT4
  J1F62_17735 [QSW12712.1]
  J1F62_22390 [QSW13574.1]
  J1F62_08895 [QSW16197.1]
  J1F62_22385 [QSW13573.1]
  J1F62_00735 [QSW14695.1]
  J1F62_08980 [QSW16211.1]
  J1F62_00740 [QSW14696.1]
GT4+GT2
  J1F62_25565 [QSW14159.1]
GT5
  J1F62_01815 (GlgA) [QSW14898.1]
GT9
  J1F62_16330 [QSW12457.1]
  J1F62_00745 (RfaQ) [QSW14697.1]
  J1F62_00775 (RfaF) [QSW14703.1]
  J1F62_00770 (RfaC) [QSW14702.1]
  J1F62_00755 [QSW14699.1]
GT14
  J1F62_08885 [QSW16195.1]
GT19
  J1F62_22690 (LpxB) [QSW13623.1]
GT20
  J1F62_10110 (OtsA) [QSW16403.1]
GT25+GH16
  J1F62_29820 [QSW17690.1]
GT26
  J1F62_26675 (RffM) [QSW14356.1]
GT28
  J1F62_23235 (MurG) [QSW13725.1]
GT30
  J1F62_00725 (WaaA) [QSW14693.1]
GT35
  J1F62_01850 (MalP) [QSW14905.1]
  J1F62_01820 (GlgP) [QSW14899.1]
GT51
  J1F62_22860 (MrcB) [QSW13655.1]
  J1F62_01890 (MrcA) [QSW14913.1]
  J1F62_02685 (MtgA) [QSW15061.1]
  J1F62_06880 (PbpC) [QSW15826.1]
GT56
  J1F62_26685 [QSW14358.1]
GT73
  J1F62_00765 [QSW14701.1]
GT83
  J1F62_01565 (ArnT) [QSW14851.1]
GT119
  J1F62_23240 (FtsW) [QSW13726.1]
  J1F62_19480 (MrdB) [QSW13035.1]
GT120
  J1F62_26680 (WzyE) [QSW14357.1]
GT121
  J1F62_00760 [QSW14700.1]
GT124
  J1F62_08860 [QSW16191.1]
GTnc
  J1F62_08870 [QSW16193.1]
PL2
  J1F62_17195 [QSW12617.1]
PL9
  J1F62_27635 [QSW14531.1]
PL17
  J1F62_10505 [QSW16481.1]
PL22
  J1F62_04825 [QSW17161.1]
  J1F62_04790 [QSW15448.1]
PL38
  J1F62_10535 [QSW16486.1]
  J1F62_10510 [QSW16482.1]
CE4
  J1F62_17255 (PuuE) [QSW12627.1]
CE8
  J1F62_14535 [QSW12122.1]
  J1F62_18785 [QSW12912.1]
CE9
  J1F62_19315 (NagA) [QSW13009.1]
CE11
  J1F62_23205 (LpxC) [QSW13719.1]
AA10+CBM73
  J1F62_24900 (GbpA) [QSW14034.1]
CBM34+GH13
  J1F62_21620 (MalZ) [QSW17335.1]
CBM41+CBM48+GH13
  J1F62_22875 (PulA) [QSW13658.1]
CBM48+GH13
  J1F62_01805 (GlgX) [QSW14896.1]
  J1F62_01800 (GlgB) [QSW14895.1]
  J1F62_13840 (GlgX) [QSW17090.1]
  J1F62_13850 (TreZ) [QSW17092.1]
CBM50
  J1F62_13620 (LysM) [QSW17053.1]
  J1F62_04210 [QSW15344.1]
  J1F62_05535 (NlpD) [QSW15589.1]
  J1F62_10220 (MepM) [QSW16425.1]
CBM96
  J1F62_11525 [QSW16662.1]